MapMan bin: Protein translocation > peroxisome > importomer translocation system > receptor export system > PEX1-PEX6 membrane anchor component PEX26
Species: Marchantia polymorpha
Database: MapMan bin assignment (MapMan store resource 538)
Identifier: 23.4.1.5.2
Parent bin: Protein translocation > peroxisome > importomer translocation system > receptor export system

Genes assigned to this bin (1):
- mapoly0082s0059
